Enterobactin biosynthesis in Rugamonas fusca

Class: Siderophore biosynthesis. Proteins placed by automatic annotation (unreviewed entries).

Member. Genes: H3H36_14555 (A0A7W2I7M0)
  apo-[peptidyl-carrier protein] + CoA = holo-[peptidyl-carrier protein] + adenosine 3',5'-bisphosphate + H(+) [RHEA:46228]
  apo-[aryl-carrier protein] + CoA = holo-[aryl-carrier protein] + adenosine 3',5'-bisphosphate + H(+) [RHEA:48404]
